Organism: Erigeron canadensis
Source: MapMan bin assignment (PLAZA 5.0)

Genes assigned to this bin (1):
- ECA232G1265

MapMan bin: Protein homeostasis > ubiquitin-proteasome system > ubiquitin-fold protein deconjugation > SUMO deconjugation > protease (FUG)
Identifier: 19.2.3.2.4
Parent bin: Protein homeostasis > ubiquitin-proteasome system > ubiquitin-fold protein deconjugation > SUMO deconjugation
